Pathway: Vitamin B6 metabolism - Microvirgula aerodenitrificans
KEGG pathway maer00750
Organism: Microvirgula aerodenitrificans (Prokaryotes > Bacteria > Betaproteobacteria > Microvirgula)
Projected from a reference pathway through KEGG orthologs, so not all of it need apply to this organism.
Class: Metabolism > Metabolism of cofactors and vitamins

Pyridoxal phosphate biosynthesis, erythrose-4P => pyridoxal-P (module M00124, partly present):
Step 1: D-Erythrose 4-phosphate <=> 4-Phospho-D-erythronate. Reaction R01825. No gene is listed for this step.
Step 2: 4-Phospho-D-erythronate <=> 2-Oxo-3-hydroxy-4-phosphobutanoate. Reaction R04210. No gene is listed for this step.
Step 3: 2-Oxo-3-hydroxy-4-phosphobutanoate <=> O-Phospho-4-hydroxy-L-threonine. O-Phospho-4-hydroxy-L-threonine + 2-Oxoglutarate <=> 2-Oxo-3-hydroxy-4-phosphobutanoate + L-Glutamate (R05085, EC 2.6.1.52). Catalysed by phosphoserine aminotransferase: DAI18_15750, DAI18_17445.
Step 4: O-Phospho-4-hydroxy-L-threonine => 2-Amino-3-oxo-4-phosphonooxybutyrate. O-Phospho-4-hydroxy-L-threonine + NAD+ <=> 2-Amino-3-oxo-4-phosphonooxybutyrate + NADH + H+ (R05681, EC 1.1.1.262). Catalysed by 4-hydroxythreonine-4-phosphate dehydrogenase: pdxA (DAI18_05135).
Step 5: 2-Amino-3-oxo-4-phosphonooxybutyrate => 3-Amino-2-oxopropyl phosphate. 2-Amino-3-oxo-4-phosphonooxybutyrate <=> 3-Amino-2-oxopropyl phosphate + CO2 (R07406, EC 1.1.1.262). Catalysed by 4-hydroxythreonine-4-phosphate dehydrogenase: pdxA.
Step 6: 3-Amino-2-oxopropyl phosphate => Pyridoxine phosphate. 3-Amino-2-oxopropyl phosphate + 1-Deoxy-D-xylulose 5-phosphate <=> Pyridoxine phosphate + Orthophosphate + 2 H2O (R05838, EC 2.6.99.2). Catalysed by pyridoxine 5-phosphate synthase: DAI18_16485.
Step 7: Pyridoxine phosphate => Pyridoxal phosphate. Pyridoxine phosphate + Oxygen <=> Hydrogen peroxide + Pyridoxal phosphate (R00278, EC 1.4.3.5). Catalysed by pyridoxamine 5'-phosphate oxidase: pdxH (DAI18_12220).

Further reactions:
O-Phospho-4-hydroxy-L-threonine => 4-Hydroxy-L-threonine. O-Phospho-4-hydroxy-L-threonine + H2O <=> 4-Hydroxy-L-threonine + Orthophosphate (R05086, EC 4.2.3.1). Catalysed by threonine synthase: DAI18_03770.
Pyridoxal => Pyridoxal phosphate. ATP + Pyridoxal <=> ADP + Pyridoxal phosphate (R00174, EC 2.7.1.35). Catalysed by pyridoxine kinase: pdxK (DAI18_17415).
Pyridoxine <=> Pyridoxal. Pyridoxine + Oxygen <=> Pyridoxal + Hydrogen peroxide (R01711, EC 1.4.3.5). Catalysed by pyridoxamine 5'-phosphate oxidase: pdxH.
Pyridoxine => Pyridoxine phosphate. ATP + Pyridoxine <=> ADP + Pyridoxine phosphate (R01909, EC 2.7.1.35). Catalysed by pyridoxine kinase: pdxK.
Pyridoxamine phosphate => Pyridoxal phosphate. Pyridoxamine phosphate + H2O + Oxygen <=> Pyridoxal phosphate + Ammonia + Hydrogen peroxide (R00277, EC 1.4.3.5). Catalysed by pyridoxamine 5'-phosphate oxidase: pdxH.
Pyridoxamine <=> Pyridoxal. Pyridoxamine + H2O + Oxygen <=> Pyridoxal + Ammonia + Hydrogen peroxide (R01710, EC 1.4.3.5). Catalysed by pyridoxamine 5'-phosphate oxidase: pdxH.
Pyridoxamine => Pyridoxamine phosphate. ATP + Pyridoxamine <=> ADP + Pyridoxamine phosphate (R02493, EC 2.7.1.35). Catalysed by pyridoxine kinase: pdxK.
